Sulfur metabolism - Hyalella azteca
KEGG pathway hazt00920
Organism: Hyalella azteca (Eukaryotes > Animals > other Arthropods > Crustaceans)
Projected from a reference pathway through KEGG orthologs, so not all of it need apply to this organism.
Class: Metabolism > Energy metabolism

Sulfur is an essential element for life and the metabolism of organic sulfur compounds plays an important role in the global sulfur cycle. Sulfur occurs in various oxidation states ranging from +6 in sulfate to -2 in sulfide (H2S). Sulfate reduction can occur in both an energy consuming assimilatory pathway and an energy producing dissimilatory pathway. The assimilatory pathway, which is found in a wide range of organisms, produces reduced sulfur compounds for the biosynthesis of S-containing amino acids and does not lead to direct excretion of sulfide. In the dissimilatory pathway, which is restricted to obligatory anaerobic bacterial and archaeal lineages, sulfate (or sulfur) is the terminal electron acceptor of the respiratory chain producing large quantities of inorganic sulfide. Both pathways start from the activation of sulfate by reaction with ATP to form adenylyl sulfate (APS). In the assimilatory pathway APS is converted to 3'-phosphoadenylyl sulfate (PAPS) and then reduced to sulfite, and sulfite is further reduced to sulfide by the assimilatory sulfite reductase. In the dissimilatory pathway APS is directly reduced to sulfite, and sulfite is further reduced to sulfide by the dissimilatory sulfite reductase. The capacity for oxidation of sulfur is quite widespread among bacteria and archaea, comprising phototrophs and chemolithoautotrophs. The SOX (sulfur-oxidation) system is a well-known sulfur oxidation pathway and is found in both photosynthetic and non-photosynthetic sulfur-oxidizing bacteria. Green sulfur bacteria and purple sulfur bacteria carry out anoxygenic photosynthesis with reduced sulfur compounds such as sulfide and elemental sulfur, as well as thiosulfate (in some species with the SOX system), as the electron donor for photoautotrophic growth. In some chemolithoautotrophic sulfur oxidizers (such as Thiobacillus denitrificans), it has been suggested that dissimilatory sulfur reduction enzymes operate in the reverse direction, forming a sulfur oxidation pathway from sulfite to APS and then to sulfate.

Reactions:
- Sulfate <=> Adenylyl sulfate. ATP + Sulfate <=> Diphosphate + Adenylyl sulfate (R00529, EC 2.7.7.4). Catalysed by 3'-phosphoadenosine 5'-phosphosulfate synthase: Papss (108679356).
- Adenylyl sulfate => 3'-Phosphoadenylyl sulfate. ATP + Adenylyl sulfate <=> ADP + 3'-Phosphoadenylyl sulfate (R00509, EC 2.7.1.25). Catalysed by 3'-phosphoadenosine 5'-phosphosulfate synthase: Papss.
- 3'-Phosphoadenylyl sulfate => Adenylyl sulfate. 3'-Phosphoadenylyl sulfate + H2O <=> Adenylyl sulfate + Orthophosphate (R00508, EC 3.1.3.7). Catalysed by 3'(2'), 5'-bisphosphate nucleotidase: 108671956; Golgi-resident PAP phosphatase: 108674852.
- Sulfite => Sulfate. Sulfite + Oxygen + H2O <=> Sulfate + Hydrogen peroxide (R00533, EC 1.8.3.1). Catalysed by sulfite oxidase: shop (108676163).
- Hydrogen sulfide => S-Sulfanylglutathione. Hydrogen sulfide + Glutathione + Quinone <=> S-Sulfanylglutathione + Hydroquinone (R11929, EC 1.8.5.8). Catalysed by eukaryotic sulfide quinone oxidoreductase: Sqor (108665981).
- S-Sulfanylglutathione => Sulfite. S-Sulfanylglutathione + Oxygen + H2O <=> Glutathione + Sulfite (R08678, EC 1.13.11.18). Catalysed by sulfur dioxygenase: 108676556, 108679602.
- Methanethiol => Hydrogen sulfide. Methanethiol + Oxygen + H2O <=> Hydrogen sulfide + Formaldehyde + Hydrogen peroxide (R01851, EC 1.8.3.4). Catalysed by methanethiol oxidase: 108671812.

Other genes on the map:
- sprt (108667826): uncharacterized protein LOC108667826 isoform X1
